Slc18a2
Organism: Mus musculus (translated from human by orthology)
Identifier: Q8BRU6
Protein name: Synaptic vesicular amine transporter

Regulation collected from pathway and interaction resources:
1. Csnk1a1 acts on Slc18a2 [HPRD, HPRD-phos, PhosphoPoint, PhosphoSite, SIGNOR, iPTMnet, phosphoELM; PMID 18088087, 9045708]
2. Csnk1e acts on Slc18a2 [NetworKIN, PhosphoPoint, PhosphoSite; PMID 17570479, 9045708]
3. Csnk2a1 (Casein kinase II subunit alpha) acts on Slc18a2 [HPRD, HPRD-phos, PhosphoPoint, PhosphoSite, SIGNOR, iPTMnet, phosphoELM; PMID 18088087, 9045708]
4. Csnk2a2 (Casein kinase II subunit alpha') acts on Slc18a2 [HPRD, HPRD-phos, PhosphoPoint, PhosphoSite, SIGNOR, iPTMnet, phosphoELM; PMID 18088087, 9045708]
5. Csnk1d (Casein kinase I isoform delta) acts on Slc18a2 [PhosphoPoint, PhosphoSite; PMID 9045708]
6. Csnk1g1 (Casein kinase I isoform gamma-1) acts on Slc18a2 [PhosphoPoint, PhosphoSite; PMID 9045708]
7. Csnk1g2 (Casein kinase I isoform gamma-2) acts on Slc18a2 [HPRD, PhosphoPoint, PhosphoSite, phosphoELM; PMID 9045708]
8. Csnk1g3 acts on Slc18a2 [PhosphoPoint, PhosphoSite; PMID 9045708]
9. Prkca acts on Slc18a2 [PhosphoSite, iPTMnet; PMID 24321511]
10. Rims1 acts on Slc18a2 [CellTalkDB, Fantom5, STRING, Wang, iTALK; PMID 32196115]
11. Signalling regulators without a cited paper, each activates Slc18a2: Rab3a [Wang]
12. Signalling regulators without a cited paper, each acts on Slc18a2: Ttbk1, Ttbk2, Vrk1, Vrk2, Vrk3 [HPRD, PhosphoSite, phosphoELM]
13. Park7 (Parkinson disease protein 7 homolog) induces transcription of Slc18a2 [GOA; PMID 24252804]
14. Phosphorylation at Ser15 by Prkca [PhosphoSite]
15. Phosphorylation at Ser18 by Prkca [PhosphoSite]
16. Phosphorylation at Ser514 by Csnk1a1 [HPRD, KEA, PhosphoSite, SIGNOR, phosphoELM; PMID 18088087, 9045708]; Csnk2a1 [HPRD, KEA, PhosphoSite, SIGNOR, phosphoELM; PMID 18088087, 9045708]; Csnk2a2 [HPRD, KEA, PhosphoSite, SIGNOR, phosphoELM; PMID 18088087, 9045708]; Csnk1e [KEA; PMID 17570479, 9045708]; Csnk1g2 [HPRD, KEA, PhosphoSite, phosphoELM; PMID 9045708]; Csnk1d [KEA; PMID 9045708]; Csnk1g1 [KEA; PMID 9045708]; Csnk1g3 [KEA; PMID 9045708]; Ttbk2 [HPRD, PhosphoSite, phosphoELM]; Ttbk1 [HPRD, PhosphoSite, phosphoELM]; Vrk1 [HPRD, PhosphoSite, phosphoELM]; Vrk2 [HPRD, PhosphoSite, phosphoELM]; Vrk3 [HPRD, PhosphoSite, phosphoELM]
17. Phosphorylation at Ser516 by Csnk1a1 [KEA, SIGNOR; PMID 9045708]; Csnk2a1 [HPRD, KEA, PhosphoSite, SIGNOR, phosphoELM; PMID 9045708]; Csnk2a2 [HPRD, KEA, PhosphoSite, SIGNOR, phosphoELM; PMID 9045708]; Csnk1g2 [HPRD, KEA, PhosphoSite, phosphoELM; PMID 9045708]; Csnk1d [KEA; PMID 9045708]; Csnk1e [KEA; PMID 9045708]; Csnk1g1 [KEA; PMID 9045708]; Csnk1g3 [KEA; PMID 9045708]; Ttbk2 [HPRD, PhosphoSite, phosphoELM]; Ttbk1 [HPRD, PhosphoSite, phosphoELM]; Vrk1 [HPRD, PhosphoSite, phosphoELM]; Vrk2 [HPRD, PhosphoSite, phosphoELM]; Vrk3 [HPRD, PhosphoSite, phosphoELM]